A KEGG organism pathway
Organism: Nostoc carneum (Prokaryotes > Bacteria > Cyanobacteriota > Nostoc)
Derived from the reference map by orthology, which does not show that the pathway is active here.
Only part of this genome's gene assignments is listed here.

Genes:
NIES2107_32810: DNA-directed RNA polymerase subunit alpha [K03040; EC 2.7.7.6]
NIES2107_61540: DNA-directed RNA polymerase, beta subunit RpoB [K03043; EC 2.7.7.6]
NIES2107_61550: DNA-directed RNA polymerase subunit gamma [K03046; EC 2.7.7.6]
NIES2107_61560: DNA-directed RNA polymerase subunit beta' [K03046; EC 2.7.7.6]
NIES2107_25170: hypothetical protein [K03060; EC 2.7.7.6]

The pathway described above: RNA polymerase - Nostoc carneum
KEGG pathway ncw03020
Class: Genetic Information Processing > Transcription
